1389922.10 (emmamglass/ProbioticsAndWomensHealth): Phenylalanine metabolism
Organism: Achromobacter mucicolens
22 reactions and 78 genes.
The model file names no subsystems; reactions are grouped by the subsystem or pathway that their identifiers have in BiGG, VMH, KEGG or MetaCyc, so a group may be only a fragment of its pathway.
The model names genes by KEGG entries, such as achb:DVB37_01920. These are probably homologs, not this organism's own genes.

1. 3-Hydroxyadipyl-Coa Dehydrogenase, EC 1.1.1.157, 1.1.1.35
   NAD + (3S)-3-Hydroxyadipyl-CoA <-> NADH + 3-Oxoadipyl-CoA + H+  (cytosol)
   Genes: achb:DVB37_01920 or achb:DVB37_09675 or ais:BUW96_23170 or axy:AXYL_04498

2. Succinyl-CoA:acetyl-CoA C-acyltransferase, EC 2.3.1.-, 2.3.1.16, 2.3.1.174
   Acetyl-CoA + Succinyl-CoA <-> 3-Oxoadipyl-CoA + CoA  (cytosol)
   Genes: asw:CVS48_23865 or asw:CVS48_22430 or axy:AXYL_03944

3. 2,3-Dehydroadipyl-Coa Hydratase, EC 4.2.1.17
   (3S)-3-Hydroxyadipyl-CoA <-> 5-Carboxy-2-pentenoyl-CoA + H2O  (cytosol)
   Genes: adt:APT56_02310 or ais:BUW96_21275 or achb:DVB37_18355 or achb:DVB37_24445 or dex:HWD60_13890 or lyg:C1N55_15560 or axy:AXYL_04498 or achb:DVB37_01735 or bof:FQV39_29890 or serm:CLM71_14985 or bhz:ACR54_00600 or asw:CVS48_23380 or axy:AXYL_04413 or mcht:MCHIJ_42380

4. 3-oxo-5,6-dehydrosuberyl-CoA thiolase, EC 2.3.1.16
   (5Z)-7-carboxy-3-oxohept-5-enoyl-CoA + CoA <-> Acetyl-CoA + 5-Carboxy-2-pentenoyl-CoA  (cytosol)
   Genes: bgq:X265_29715 or achb:DVB37_07015 or plab:C6361_11910 or cgd:CR3_1184 or ais:BUW96_09230 or asw:CVS48_01870

5. 2-phenylacetamide amidohydrolase, EC 3.5.1.4
   2-Phenylacetamide + H2O + H+ <-> PACT + NH3  (cytosol)
   Genes: axy:AXYL_04823 or lxl:KDY119_03100 or lagg:B0E33_10030 or pacr:FXN63_12185 or axy:AXYL_03679 or axn:AX27061_3474 or ais:BUW96_00700 or axy:AXYL_03506 or btrm:SAMEA390648701011 or vei:Veis_0353

6. Aldehyde Dehydrogenase (Phenylacetaldehyde, Nad), EC 1.2.1.39, 1.2.1.5
   alpha-Tolualdehyde + H2O + NAD <-> NADH + H+ + PACT  (cytosol)
   Genes: aez:C3E78_17335

7. Phenylacetate-Coa Ligase, EC 6.2.1.30
   ATP + CoA + PACT -> PPi + AMP + 2 H+ + Phenylacetyl-CoA  (cytosol)
   Genes: dov:DSCO28_35770 or dwd:DSCW_47150 or dba:Dbac_1405 or axn:AX27061_1663 or ais:BUW96_24235 or dalk:DSCA_28400

8. R09840, EC 3.1.2.-
   Phenylacetyl-CoA + H2O -> 2-phenylacetate + CoA + H+  (cytosol)
   Genes: adt:APT56_07790 or das:Daes_2439 or tra:Trad_1894 or ndk:I601_0366 or har:HEAR1391

9. phenylacetyl-CoA:quinone oxidoreductase, EC 1.17.5.1
   2 Chinone + H2O + Phenylacetyl-CoA <-> Phenylglyoxylyl-CoA + 2 Quinol  (cytosol)
   Genes: tmz:Tmz1t_0198 or aza:AZKH_2905

10. phenylglyoxylyl-CoA hydrolase, EC 3.1.2.25
   H2O + Phenylglyoxylyl-CoA -> Benzoylformate + CoA + H+  (cytosol)
   Genes: tmz:Tmz1t_0198 or aza:AZKH_2905

11. Phenylacetyl-Coa:Oxygen Oxidoreductase (1,2-Epoxidizing), EC 1.14.13.149
   NADPH + O2 + H+ + Phenylacetyl-CoA -> H2O + NADP + 2-(1,2-Epoxy-1,2-dihydrophenyl)acetyl-CoA  (cytosol)
   Genes: axo:NH44784_003281 or axy:AXYL_01764 or maur:BOH66_14705 or ais:BUW96_17550 or asw:CVS48_27310 or axn:AX27061_1659

12. 3-(3-Hydroxyphenyl)Propanoate,Nadh:Oxygen Oxidoreductase (2-Hydroxylating), EC 1.14.13.127
   Dihydro-3-coumaric acid + NADH + O2 + H+ -> 2,3-Dihydroxyphenylpropanoate + H2O + NAD  (cytosol)
   Genes: ais:BUW96_21370 or asw:CVS48_10815 or cgd:CR3_4109

13. (2E)-3-(3-Hydroxyphenyl)Prop-2-Enoate,Nadh:Oxygen Oxidoreductase (2-Hydroxylating), EC 1.14.13.127
   3-Coumaric acid + NADH + O2 + H+ -> 2,3-dihydroxicinnamic acid + H2O + NAD  (cytosol)
   Genes: ais:BUW96_21370 or asw:CVS48_10815 or cgd:CR3_4109

14. N-Benzoylglycine amidohydrolase, EC 3.5.1.32
   Hippurate + H2O <-> Glycine + Benzoate  (cytosol)
   Genes: rta:Rta_34460 or vpe:Varpa_5955 or vbo:CKY39_32710 or blat:WK25_08115

15. trans-Cinnamate,NADH:oxygen oxidoreductase (2,3-hydroxylating), EC 1.14.12.19
   (E)-Cinnamate + NADH + O2 + H+ -> cis-3-(3-Carboxyethenyl)-3,5-cyclohexadiene-1,2-diol + NAD  (cytosol)
   Genes: bpdz:BBN53_16475 or rub:GBA63_09830 or rhq:IM25_24455

16. 3-phenylpropanoate,NADH:oxygen oxidoreductase (2,3-hydroxylating), EC 1.14.12.19
   Phenylpropanoate + NADH + O2 + H+ -> cis-3-(3-carboxyethyl)-3,5-cyclohexadiene-1,2-diol + NAD  (cytosol)
   Genes: bpdz:BBN53_16475 or rub:GBA63_09830 or rhq:IM25_24455

17. 2-(1,2-Epoxy-1,2-Dihydrophenyl)Acetyl-Coa Isomerase, EC 5.3.3.18
   2-Oxepin-2(3H)-ylideneacetyl-CoA -> 2-(1,2-Epoxy-1,2-dihydrophenyl)acetyl-CoA  (cytosol)
   Genes: bgq:X265_29715 or achb:DVB37_07015 or plab:C6361_11910 or cgd:CR3_1184 or ais:BUW96_09230 or asw:CVS48_01870

18. Aminephen-Rxn.P, EC 1.4.3.21, 1.4.3.4, 1.4.3.6
   Phenethylamine + H2O + O2 -> NH3 + H2O2 + alpha-Tolualdehyde  (cytosol)
   Genes: exm:U719_08310

19. 2-oxopent-4-enoate hydratase, EC 4.2.1.80
   Oxopent-4-enoate + H2O <-> 4-Hydroxy-2-oxovalerate  (cytosol)
   Genes: asw:CVS48_26020

20. Phenylalanine Transaminase, EC 2.6.1.1, 2.6.1.5, 2.6.1.57
   L-Glutamate + Phenylpyruvate <-> 2-Oxoglutarate + L-Phenylalanine  (cytosol)
   Genes: ais:BUW96_09310 or bfz:BAU07_03700 or axn:AX27061_1989 or achb:DVB37_14115 or axy:AXYL_00189 or adt:APT56_15700 or asw:CVS48_03290 or ais:BUW96_17810

21. D-Phenylalanine:2-oxoglutarate aminotransferase, EC 2.6.1.21
   D-Phenylalanine + 2-Oxoglutarate <-> Phenylpyruvate + D-Glutamate  (cytosol)
   Genes: axy:AXYL_06268

22. Phenylpyruvate Dioxygenase, EC 1.13.11.27
   O2 + Phenylpyruvate -> 2-Hydroxyphenylacetate + CO2  (cytosol)
   Genes: asw:CVS48_02570